tRNA modification in Siccibacter colletis YSD YN2

Genome GCF_025914095.1 (Gammaproteobacteria); 43 of 67 orthologous groups present.

- DusA, tRNA-dihydrouridine synthase (COG0042; EC 1.3.1.91): KFZ77_RS01965 (WP_031519156.1, 321 aa), KFZ77_RS13120 (WP_264384447.1, 319 aa), KFZ77_RS17705 (WP_264384941.1, 332 aa)
  (1) 5,6-dihydrouridine(20) in tRNA + NADP(+) = uridine(20) in tRNA + NADPH + H(+). (2) 5,6-dihydrouridine(20) in tRNA + NAD(+) = uridine(20) in tRNA + NADH + H(+)
- MiaA, tRNA A37 N6-isopentenylltransferase MiaA (COG0324; EC 2.5.1.75): KFZ77_RS17310 (WP_264384899.1, 316 aa)
  adenosine(37) in tRNA + dimethylallyl diphosphate = N(6)-dimethylallyladenosine(37) in tRNA + diphosphate
- MiaB, tRNA A37 methylthiotransferase MiaB (COG0621; EC 2.8.4.3): KFZ77_RS05475 (WP_264385661.1, 474 aa), KFZ77_RS06240 (WP_264385749.1, 437 aa)
  N(6)-dimethylallyladenosine(37) in tRNA + (sulfur carrier)-SH + AH2 + 2 S-adenosyl-L-methionine = 2-methylsulfanyl-N(6)-dimethylallyladenosine(37) in tRNA + (sulfur carrier)-H + 5'-deoxyadenosine + L-methionine + A + S-adenosyl-L-homocysteine + 2 H(+)
- MiaE, tRNA isopentenyl-2-thiomethyl-A37 hydroxylase MiaE (COG4445): KFZ77_RS16890 (WP_264384860.1, 252 aa)
- TsaB, tRNA A37 threonylcarbamoyladenosine modification protein TsaB (COG1214): KFZ77_RS11255 (WP_264384228.1, 231 aa)
- TsaC, tRNA A37 threonylcarbamoyladenosine synthetase subunit TsaC/SUA5/YrdC (COG0009; EC 2.7.7.87): KFZ77_RS01855 (WP_264385287.1, 190 aa), KFZ77_RS10715 (WP_031524076.1, 206 aa)
  L-threonine + hydrogencarbonate + ATP = L-threonylcarbamoyladenylate + diphosphate + H2O
- TsaD, tRNA A37 threonylcarbamoyltransferase TsaD (COG0533; EC 2.3.1.234): KFZ77_RS02890 (WP_264385387.1, 337 aa)
  L-threonylcarbamoyladenylate + adenosine(37) in tRNA = N(6)-L-threonylcarbamoyladenosine(37) in tRNA + AMP + H(+)
- TsaE, tRNA A37 threonylcarbamoyladenosine biosynthesis protein TsaE (COG0802): KFZ77_RS17325 (WP_264384902.1, 156 aa)
- TcdA, tRNA A37 threonylcarbamoyladenosine dehydratase (COG1179): KFZ77_RS15750 (WP_264384735.1, 270 aa)
- Bud32, tRNA A37 threonylcarbamoyltransferase component Bud32 (COG3642): KFZ77_RS18440 (WP_264385009.1, 234 aa)
- TrmB, tRNA G46 N7-methylase TrmB (COG0220; EC 2.1.1.33): KFZ77_RS03160 (WP_264385418.1, 239 aa)
  guanosine(46) in tRNA + S-adenosyl-L-methionine = N(7)-methylguanosine(46) in tRNA + S-adenosyl-L-homocysteine
- TrmD, tRNA G37 N-methylase TrmD (COG0336; EC 2.1.1.228): KFZ77_RS14745 (WP_264384611.1, 255 aa)
  guanosine(37) in tRNA + S-adenosyl-L-methionine = N(1)-methylguanosine(37) in tRNA + S-adenosyl-L-homocysteine + H(+)
- MnmA, tRNA U34 2-thiouridine synthase MnmA/TrmU, contains the PP-loop ATPase domain (COG0482; EC 2.8.1.13): KFZ77_RS07570 (WP_264385880.1, 373 aa)
  S-sulfanyl-L-cysteinyl-[protein] + uridine(34) in tRNA + AH2 + ATP = 2-thiouridine(34) in tRNA + L-cysteinyl-[protein] + A + AMP + diphosphate + H(+)
- MnmC, tRNA U34 5-methylaminomethyl-2-thiouridine-forming methyltransferase MnmC (COG4121; EC 2.1.1.61): KFZ77_RS13765 (WP_264384515.1, 666 aa)
  5-aminomethyl-2-thiouridine(34) in tRNA + S-adenosyl-L-methionine = 5-methylaminomethyl-2-thiouridine(34) in tRNA + S-adenosyl-L-homocysteine + H(+)
- MnmE, tRNA U34 5-carboxymethylaminomethyl modifying GTPase MnmE/TrmE (COG0486): KFZ77_RS19410 (WP_264385104.1, 454 aa)
- MnmG, tRNA U34 5-carboxymethylaminomethyl modifying enzyme MnmG/GidA (COG0445): KFZ77_RS19290 (WP_264385093.1, 629 aa)
- PcnB, tRNA nucleotidyltransferase/poly(A) polymerase (COG0617; EC 2.7.7.72): KFZ77_RS02910 (WP_264385388.1, 415 aa), KFZ77_RS03725 (WP_236633804.1, 464 aa)
  a tRNA precursor + 2 CTP + ATP = a tRNA with a 3' CCA end + 3 diphosphate
- QueA, S-adenosylmethionine:tRNA-ribosyltransferase-isomerase (queuine synthetase) (COG0809; EC 2.4.99.17): KFZ77_RS04430 (WP_031524241.1, 356 aa)
  7-aminomethyl-7-carbaguanosine(34) in tRNA + S-adenosyl-L-methionine = epoxyqueuosine(34) in tRNA + adenine + L-methionine + 2 H(+)
- QueC, 7-cyano-7-deazaguanine synthase (queuosine biosynthesis) (COG0603; EC 6.3.4.20): KFZ77_RS04620 (WP_264385559.1, 231 aa)
  7-carboxy-7-carbaguanine + NH4(+) + 2 ATP = 7-cyano-7-carbaguanine + 2 AMP + 2 diphosphate + 2 H(+)
- QueD, 6-pyruvoyl-tetrahydropterin synthase (COG0720; EC 4.1.2.50): KFZ77_RS15615 (WP_264384721.1, 120 aa)
  7,8-dihydroneopterin 3'-triphosphate + H2O = 6-carboxy-5,6,7,8-tetrahydropterin + triphosphate + acetaldehyde + 2 H(+)
- QueE, 7-carboxy-7-deazaguanine synthase NrdG/QueE (COG0602; EC:4.3.99.3): KFZ77_RS15620 (WP_031522865.1, 223 aa), KFZ77_RS16960 (WP_264384868.1, 154 aa)
  6-carboxy-5,6,7,8-tetrahydropterin + H(+) = 7-carboxy-7-carbaguanine + NH4(+)
- QueFC, NADPH-dependent 7-cyano-7-deazaguanine reductase QueF, C-terminal domain (COG0780; EC 1.7.1.13): KFZ77_RS15695 (WP_264384728.1, 281 aa)
  7-aminomethyl-7-carbaguanine + 2 NADP(+) = 7-cyano-7-carbaguanine + 2 NADPH + 3 H(+)
- QueG, Epoxyqueuosine reductase QueG (queuosine biosynthesis) (COG1600; EC 1.17.99.6): KFZ77_RS17335 (WP_264384903.1, 379 aa)
  epoxyqueuosine(34) in tRNA + AH2 = queuosine(34) in tRNA + A + H2O
- SpoU, tRNA G18 (ribose-2'-O)-methylase SpoU (COG0566; EC 2.1.1.34): KFZ77_RS14610 (WP_031520236.1, 361 aa), KFZ77_RS17265 (WP_031521578.1, 243 aa), KFZ77_RS18560 (WP_264385023.1, 229 aa)
  guanosine(18) in tRNA + S-adenosyl-L-methionine = 2'-O-methylguanosine(18) in tRNA + S-adenosyl-L-homocysteine + H(+)
- TadA, tRNA(Arg) A34 adenosine deaminase TadA (COG0590; EC 3.5.4.33): KFZ77_RS14500 (WP_031520276.1, 167 aa), KFZ77_RS16970 (WP_264384870.1, 143 aa)
  adenosine(34) in tRNA + H2O + H(+) = inosine(34) in tRNA + NH4(+)
- RluF, tRNA(Tyr)-35 pseudouridylate synthase RluF (COG1187): KFZ77_RS07585 (WP_264385882.1, 220 aa), KFZ77_RS10705 (WP_031524079.1, 304 aa), KFZ77_RS13310 (WP_264384473.1, 235 aa), KFZ77_RS17855 (WP_031521348.1, 293 aa)
- Tgt, Queuine/archaeosine tRNA-ribosyltransferase (COG0343; EC 2.4.2.29): KFZ77_RS04435 (WP_031524243.1, 375 aa)
  7-aminomethyl-7-carbaguanine + guanosine(34) in tRNA = 7-aminomethyl-7-carbaguanosine(34) in tRNA + guanine
- TilS, tRNA(Ile)-lysidine synthase TilS/MesJ or tRNA-C32 2-thiocytidine synthase TtcA (COG0037; EC 6.3.4.19;EC 2.8.1.-): KFZ77_RS03945 (WP_264385497.1, 432 aa), KFZ77_RS10030 (WP_264384063.1, 310 aa)
  cytidine(34) in tRNA(Ile2) + L-lysine + ATP = lysidine(34) in tRNA(Ile2) + AMP + diphosphate + H(+)
- TmcA, tRNA(Met) C34 N-acetyltransferase TmcA (COG1444; EC 2.3.1.193): KFZ77_RS14155 (WP_264384556.1, 670 aa)
  cytidine(34) in elongator tRNA(Met) + acetyl-CoA + ATP + H2O = N(4)-acetylcytidine(34) in elongator tRNA(Met) + ADP + phosphate + CoA + H(+)
- Trm4, tRNA-C34 or C48 C5-methylase Trm4/Trm9 (COG0144; EC:2.1.1.229;EC 2.1.1.-): KFZ77_RS01825 (WP_264385283.1, 429 aa), KFZ77_RS11395 (WP_264384241.1, 482 aa)
  5-(carboxymethyl)uridine(34) in tRNA + S-adenosyl-L-methionine = 5-(2-methoxy-2-oxoethyl)uridine(34) in tRNA + S-adenosyl-L-homocysteine
- Trm7, tRNA-C32/G34 (ribose-2'-O)-methylase Trm7 (COG0293; EC 2.1.1.205): KFZ77_RS02320 (WP_031519032.1, 209 aa)
  cytidine(32)/guanosine(34) in tRNA + 2 S-adenosyl-L-methionine = 2'-O-methylcytidine(32)/2'-O-methylguanosine(34) in tRNA + 2 S-adenosyl-L-homocysteine + 2 H(+)
- TrmA, tRNA/tmRNA/rRNA uracil-C5-methylase, TrmA/RlmC/RlmD family (COG2265; EC 2.1.1.35;EC 2.1.1.189;EC 2.1.1.190): KFZ77_RS06375 (WP_264385767.1, 375 aa), KFZ77_RS15650 (WP_031522855.1, 432 aa), KFZ77_RS18150 (WP_264384978.1, 366 aa)
  uridine(54) in tRNA + S-adenosyl-L-methionine = 5-methyluridine(54) in tRNA + S-adenosyl-L-homocysteine + H(+); uridine(747) in 23S rRNA + S-adenosyl-L-methionine = 5-methyluridine(747) in 23S rRNA + S-adenosyl-L-homocysteine + H(+); uridine(1939) in 23S rRNA + S-adenosyl-L-methionine = 5-methyluridine(1939) in 23S rRNA + S-adenosyl-L-homocysteine + H(+)
- TrmJ, tRNA-C32,U32 (ribose-2'-O)-methylase TrmJ or a related methyltransferase (COG0565; EC 2.1.1.200): KFZ77_RS14405 (WP_264384578.1, 244 aa), KFZ77_RS16430 (WP_264384805.1, 228 aa)
  (1) cytidine(32) in tRNA + S-adenosyl-L-methionine = 2'-O-methylcytidine(32) in tRNA + S-adenosyl-L-homocysteine + H(+). (2) uridine(32) in tRNA + S-adenosyl-L-methionine = 2'-O-methyluridine(32) in tRNA + S-adenosyl-L-homocysteine + H(+)
- Dcm, tRNA-C38 C5-methylase DNMT2/TRDMT1 (COG0270; EC 2.1.1.204): KFZ77_RS12250 (WP_264386187.1, 472 aa), KFZ77_RS14935 (WP_264386201.1, 340 aa)
  cytidine(38) in tRNA + S-adenosyl-L-methionine = 5-methylcytidine(38) in tRNA + S-adenosyl-L-homocysteine + H(+)
- CmoM, tRNA-U34 5-carboxymethoxyuridine methylase CmoM (COG2227; EC:2.1.1.-): KFZ77_RS09820 (WP_264384038.1, 197 aa), KFZ77_RS13425 (WP_031520627.1, 242 aa)
- TapT, tRNA-U47 aminocarboxypropyltransferase TapT (COG1187; EC:2.5.1.25): KFZ77_RS07585 (WP_264385882.1, 220 aa), KFZ77_RS10705 (WP_031524079.1, 304 aa), KFZ77_RS13310 (WP_264384473.1, 235 aa), KFZ77_RS17855 (WP_031521348.1, 293 aa)
  a uridine in tRNA + S-adenosyl-L-methionine = a 3-[(3S)-3-amino-3-carboxypropyl]uridine in tRNA + S-methyl-5'-thioadenosine + H(+)
- TrmL, tRNA(Leu) C34 or U34 (ribose-2'-O)-methylase TrmL, contains SPOUT domain (COG0219; EC 2.1.1.207): KFZ77_RS18355 (WP_031523306.1, 159 aa)
  (1) cytidine(34) in tRNA + S-adenosyl-L-methionine = 2'-O-methylcytidine(34) in tRNA + S-adenosyl-L-homocysteine + H(+). (2) 5-carboxymethylaminomethyluridine(34) in tRNA(Leu) + S-adenosyl-L-methionine = 5-carboxymethylaminomethyl-2'-O-methyluridine(34) in tRNA(Leu) + S-adenosyl-L-homocysteine + H(+)
- TrmN6, tRNA1(Val) A37 N6-methylase TrmN6 (COG4123; EC 2.1.1.223): KFZ77_RS14590 (WP_264384598.1, 245 aa)
  adenosine(37) in tRNA1(Val) + S-adenosyl-L-methionine = N(6)-methyladenosine(37) in tRNA1(Val) + S-adenosyl-L-homocysteine + H(+)
- TrmO, tRNA (Thr-GGU) A37 N6-methylase (COG1720; EC 2.1.1.-): KFZ77_RS03980 (WP_264385498.1, 235 aa)
- Trm14, tRNA-G6 N2-methylase Trm14 (COG0116; EC 2.1.1.256): KFZ77_RS06760 (WP_264385811.1, 705 aa)
  guanosine(6) in tRNA + S-adenosyl-L-methionine = N(2)-methylguanosine(6) in tRNA + S-adenosyl-L-homocysteine + H(+)
- TruA, tRNA-U38,U39,U40 pseudouridine synthase TruA (COG0101; EC 5.4.99.12): KFZ77_RS13740 (WP_031520521.1, 270 aa)
  uridine(38/39/40) in tRNA = pseudouridine(38/39/40) in tRNA
- TruB, tRNA-U55 pseudouridine synthase TruB (COG0130; EC 5.4.99.25): KFZ77_RS02375 (WP_264385326.1, 314 aa)
  uridine(55) in tRNA = pseudouridine(55) in tRNA
- TruD, tRNA(Glu) U13 pseudouridine synthase TruD (COG0585; EC 5.4.99.27): KFZ77_RS15550 (WP_264384711.1, 349 aa)
  uridine(13) in tRNA = pseudouridine(13) in tRNA
Not found in this genome: Pcc1 (COG2892), Trm11 (COG1041), CCA1 (COG1746), Cgi121 (COG1617), Gcd14 (COG2519), Pus10 (COG1258), SEN2 (COG1676), SelU (COG2603), Tan1 (COG1818), Thg1 (COG4021), TiaS (COG1571), TmcAL (COG1323), Trl1 (COG5324), Trm5 (COG2520), TrmFO (COG1206), CmoB (COG0500), TrmK (COG2384), TrmR (COG4122), TrmY (COG1901), Trm1 (COG1867), Trm10 (COG2419), Tyw1 (COG0731), Tyw3 (COG1590),  (COG2117)
